L-leucine biosynthesis in Mycobacterium simulans

Class: Amino-acid biosynthesis. Proteins placed by automatic annotation (unreviewed entries).

Sub-pathway: L-leucine from 3-methyl-2-oxobutanoate
Step 1 of 4: 2-isopropylmalate synthase (EC 2.3.3.13). Genes: leuA (MSIMFB_05321, A0A7Z7IQ87)
  3-methyl-2-oxobutanoate + acetyl-CoA + H2O = (2S)-2-isopropylmalate + CoA + H(+) [RHEA:21524]
Step 2 of 4: 3-isopropylmalate dehydratase (EC 4.2.1.33). Genes: leuD (MSIMFB_01795, A0A7Z7IIR0), leuC (MSIMFB_01794, A0A7Z7ILC6)
  (2R,3S)-3-isopropylmalate = (2S)-2-isopropylmalate [RHEA:32287]
Step 3 of 4: 3-isopropylmalate dehydrogenase (EC 1.1.1.85). Genes: leuB (MSIMFB_01635, A0A7Z7N8X5)
  (2R,3S)-3-isopropylmalate + NAD(+) = 4-methyl-2-oxopentanoate + CO2 + NADH [RHEA:32271]
Step 4 of 4: branched-chain-amino-acid transaminase (EC 2.6.1.42). Genes: ilvE (MSIMFB_03400, A0A7Z7NAP8)
  L-isoleucine + 2-oxoglutarate = (S)-3-methyl-2-oxopentanoate + L-glutamate [RHEA:24801]
  L-leucine + 2-oxoglutarate = 4-methyl-2-oxopentanoate + L-glutamate [RHEA:18321]
  L-valine + 2-oxoglutarate = 3-methyl-2-oxobutanoate + L-glutamate [RHEA:24813]
